Glycine biosynthesis in Clavibacter michiganensis

Class: Amino-acid biosynthesis. Proteins placed by automatic annotation (unreviewed entries).

Sub-pathway: glycine from L-serine
Step 1 of 1: glycine hydroxymethyltransferase (EC 2.1.2.1). Genes: glyA1 (BFL37_05795, A0A251YMK5)
  (6R)-5,10-methylene-5,6,7,8-tetrahydrofolate + glycine + H2O = (6S)-5,6,7,8-tetrahydrofolate + L-serine [RHEA:15481]
